Organism: Gemmobacter caeni. Proteins placed by automatic annotation (unreviewed entries).

Sub-pathway: succinyl-CoA from propanoyl-CoA
Step 1 of 3: propionyl-CoA carboxylase (EC 6.4.1.3). Genes: C8N34_101513 (A0A2T6BC36)
  propanoyl-CoA + hydrogencarbonate + ATP = (S)-methylmalonyl-CoA + ADP + phosphate + H(+) [RHEA:23720]

Pathway: propanoyl-CoA degradation (metabolic intermediate metabolism) in Gemmobacter caeni.
